Respiration in Methylobacterium mesophilicum SR1 6 6
Subsystem of AGORA2 Methylobacterium mesophilicum SR1 6 6, a genome-scale metabolic model of Methylobacterium mesophilicum SR1 6 6, version 2.01. It holds 23 reactions and 24 genes.
Reactions are grouped by the subsystem they have in other AGORA2 strains.

reaction | equation | compartment | EC | gene rule | PMID
ATPS4pp: ATP synthase (four protons for one ATP), periplasmatic | ADP [cytoplasm] + 4 proton [periplasm] + hydrogenphosphate [cytoplasm] -> ATP [cytoplasm] + Water [cytoplasm] + 3 proton [cytoplasm] | several | - | - | -
CYO1b: cytochrome-c oxidase (2 protons) | 2 Ferrocytochrome C + 2 proton + 0.5 O2 -> 2 Ferricytochrome c + Water | cytoplasm | 1.9.3.1 | g.32388.CDS.2339 or g.32388.CDS.3821 or g.32388.CDS.596 or g.32388.CDS.2731 or g.32388.CDS.3500 or g.32388.CDS.73 or g.32388.CDS.2492 or g.32388.CDS.512 or g.32388.CDS.3555 or g.32388.CDS.2366 | -
CYOO3pp: cytochrome-c oxidase (H+/e- = 2), periplasmatic | 2 Ferrocytochrome C [cytoplasm] + 6 proton [cytoplasm] + 0.5 O2 [cytoplasm] -> 2 Ferricytochrome c [cytoplasm] + Water [cytoplasm] + 4 proton [periplasm] | several | - | - | -
CYTBDpp: cytochrome oxidase bd (ubiquinol-8: 2 protons), periplasmatic | 2 proton [cytoplasm] + 0.5 O2 [cytoplasm] + Ubiquinol-8 [cytoplasm] -> Water [cytoplasm] + 2 proton [periplasm] + Ubiquinone-8 [cytoplasm] | several | - | - | -
FDH2pp: formate dehydrogenase (quinone-8: 2 protons), periplasmatic | Formate [cytoplasm] + 3 proton [cytoplasm] + Ubiquinone-8 [cytoplasm] -> Carbon dioxide [cytoplasm] + 2 proton [periplasm] + Ubiquinol-8 [cytoplasm] | several | - | - | -
FDMO: FMNH2-dependent monooxygenase | Reduced FMN + Isethionic acid + O2 -> FMN + glycolaldehyde + Water + proton + Sulfite | cytoplasm | 1.14.14.5 | g.32388.CDS.4764 or g.32388.CDS.3370 | -
FDMO2: FMNH2-dependent monooxygenase (methanesulfonate) | Reduced FMN + methanesulfonate + O2 -> formaldehyde + FMN + Water + proton + Sulfite | cytoplasm | 1.14.14.34, 1.14.14.5, 1.14.14. | g.32388.CDS.3370 or g.32388.CDS.4764 | -
FDMO3: FMNH2-dependent monooxygenase (ethanesulfonate) | ethanesulfonate + Reduced FMN + O2 -> Acetaldehyde + FMN + Water + proton + Sulfite | cytoplasm | - | g.32388.CDS.3370 or g.32388.CDS.4764 | -
FDMO4: FMNH2-dependent monooxygenase (butanesulfonate) | butanesulfonate + Reduced FMN + O2 -> Butanal + FMN + Water + proton + Sulfite | cytoplasm | 1.14.14.5 | g.32388.CDS.4764 or g.32388.CDS.3370 | -
FDMO5: FMN-dependent monooxygenase (hexanesulfonate) | Reduced FMN + hexanesulfonate + O2 -> FMN + Water + proton + hexanal + Sulfite | cytoplasm | - | g.32388.CDS.4764 or g.32388.CDS.3370 | -
FDMO6: FMNH2-dependent monooxygenase (sulfoacetate) | Reduced FMN + O2 + sulfoacetate -> FMN + glyoxylate + Water + proton + Sulfite | cytoplasm | - | g.32388.CDS.4764 or g.32388.CDS.3370 | -
FE2DH: Fe2 NAD oxidoreductase | 2 Fe2+ + proton + Nicotinamide adenine dinucleotide <-> 2 Fe3+ + Nicotinamide adenine dinucleotide - reduced | cytoplasm | - | g.32388.CDS.4528 or g.32388.CDS.369 or g.32388.CDS.2053 or g.32388.CDS.3883 | -
FRDOr: ferredoxin oxidoreductase | Reduced ferredoxin + Nicotinamide adenine dinucleotide phosphate <-> Oxidized ferredoxin + proton + Nicotinamide adenine dinucleotide phosphate - reduced | cytoplasm | 1.18.1.2 | g.32388.CDS.4399 | -
HYD1pp: hydrogenase (ubiquinone-8: 2 protons), periplasmatic | Hydrogen [cytoplasm] + 2 proton [cytoplasm] + Ubiquinone-8 [cytoplasm] -> 2 proton [periplasm] + Ubiquinol-8 [cytoplasm] | several | - | - | -
NADH5: NADH dehydrogenase (ubiquinone-8 ) | proton + Nicotinamide adenine dinucleotide - reduced + Ubiquinone-8 -> Nicotinamide adenine dinucleotide + Ubiquinol-8 | cytoplasm | 1.6.5.3 | g.32388.CDS.1035 or g.32388.CDS.5196 or g.32388.CDS.4702 | -
NADH6pp: NADH dehydrogenase (ubiquinone-8 & 3.5 protons), periplasmatic | 4.5 proton [cytoplasm] + Nicotinamide adenine dinucleotide - reduced [cytoplasm] + Ubiquinone-8 [cytoplasm] -> 3.5 proton [periplasm] + Nicotinamide adenine dinucleotide [cytoplasm] + Ubiquinol-8 [cytoplasm] | several | - | - | -
NADH9: NADH dehydrogenase (demethylmenaquinone-8 & 0 protons) | 2-Demethylmenaquinone 8 + proton + Nicotinamide adenine dinucleotide - reduced -> 2-Demethylmenaquinol 8 + Nicotinamide adenine dinucleotide | cytoplasm | 1.6.5.3 | g.32388.CDS.1035 or g.32388.CDS.5196 or g.32388.CDS.4702 | -
NTRIR2x: nitrite Reductase (NADH) | 5 proton + 3 Nicotinamide adenine dinucleotide - reduced + Nitrite -> 2 Water + 3 Nicotinamide adenine dinucleotide + Ammonium | cytoplasm | 1.7.1.15 | 908290.3.4052_49.peg | -
NTRIR2y: Nitrite reductase (NADP) | 5 proton + 3 Nicotinamide adenine dinucleotide phosphate - reduced + Nitrite -> 2 Water + 3 Nicotinamide adenine dinucleotide phosphate + Ammonium | cytoplasm | 1.7.1.4 | 908290.3.4052_49.peg | -
PQQDH: Pyrroloquinoline-quinone dehydrogenase | methanol + Pyrroloquinoline-quinone -> formaldehyde + Reduced pyrroloquinoline-quinone | cytoplasm | - | g.32388.CDS.5618 or g.32388.CDS.93 or g.32388.CDS.4219 | -
CYOmqpp: Cytochrome oxidase, proton pump (Menaquinol), periplasmatic | 4 proton [cytoplasm] + Menaquinol 8 [cytoplasm] + 0.5 O2 [cytoplasm] -> Water [cytoplasm] + 4 proton [periplasm] + Menaquinone 8 [cytoplasm] | several | - | - | -
NADH10: NADH dehydrogenase (menaquinone-8 & 0 protons) | proton + Menaquinone 8 + Nicotinamide adenine dinucleotide - reduced -> Menaquinol 8 + Nicotinamide adenine dinucleotide | cytoplasm | 1.6.5.3 | g.32388.CDS.4702 or g.32388.CDS.5196 or g.32388.CDS.1035 | -
CYTBD2pp: cytochrome oxidase bd (menaquinol-8: 2 protons), periplasmatic | 2 proton [cytoplasm] + Menaquinol 8 [cytoplasm] + 0.5 O2 [cytoplasm] -> Water [cytoplasm] + 2 proton [periplasm] + Menaquinone 8 [cytoplasm] | several | - | - | -